glyphosate degradation III in Fistulifera solaris
Subsystem of phaeogem Fistulifera solaris, a genome-scale metabolic model of Fistulifera solaris. It holds 3 reactions and 17 genes.

1. adenine phosphoribosyltransferase
   adenine + 5-phospho-α-D-ribose 1-diphosphate => AMP + diphosphate  (cytosol)
   Genes: (FisN_19Hh184 and FisN_19Lh184) or (FisN_21Lh220 and FisN_21Hh220)

2. inorganic pyrophosphatase
   H2O + diphosphate => H+ + 2 phosphate  (cytosol)
   Genes: (FisN_17Hh083 and FisN_17Lh083) or (FisN_13Lu014 and FisN_13Hh121 and FisN_13Lh121) or (FisN_12Hh020 and FisN_12Lh020) or (FisN_5Lh192 and FisN_5Hh192) or (FisN_18Hh153) or (FisN_18Lh153)

3. phosphoribosyl 1,2-cyclic phosphodiesterase
   5-phospho-α-D-ribose 1,2-cyclic phosphate + H2O => H+ + α-D-ribose 1,5-bisphosphate  (cytosol)
   Genes: FisN_4Lh073 and FisN_4Hh073

Genes: FisN_19Hh184, FisN_19Lh184, FisN_21Lh220, FisN_21Hh220, FisN_17Hh083, FisN_17Lh083, FisN_13Lu014, FisN_13Hh121, FisN_13Lh121, FisN_12Hh020, FisN_12Lh020, FisN_5Lh192, FisN_5Hh192, FisN_18Hh153, FisN_18Lh153, FisN_4Lh073, FisN_4Hh073